Sphingolipid metabolism in Chloebia gouldiae

Class: Lipid metabolism. Proteins placed by automatic annotation (unreviewed entries).

Member: sphingomyelin phosphodiesterase (EC 3.1.4.12). Genes: DV515_00008229 (A0A3L8SGF7)
  a sphingomyelin + H2O = phosphocholine + an N-acylsphing-4-enine + H(+) [RHEA:19253]
  an N-(acyl)-sphingosylphosphocholine + H2O = an N-acyl-sphingoid base + phosphocholine + H(+) [RHEA:45300]
  1-O-octadecyl-sn-glycero-3-phosphocholine + H2O = 1-O-octadecyl-sn-glycerol + phosphocholine + H(+) [RHEA:39923]
  a sphingosylphosphocholine + H2O = a sphingoid base + phosphocholine + H(+) [RHEA:45296]
  1-hexadecanoyl-sn-glycero-3-phosphocholine + H2O = 1-hexadecanoyl-sn-glycerol + phosphocholine + H(+) [RHEA:41119]
  N-(hexadecanoyl)-sphing-4-enine-1-phosphocholine + H2O = N-hexadecanoylsphing-4-enine + phosphocholine + H(+) [RHEA:45644]
  N-(tetracosanoyl)-sphing-4-enine-1-phosphocholine + H2O = N-tetracosanoyl-sphing-4-enine + phosphocholine + H(+) [RHEA:45324]
  N-(15Z-tetracosenoyl)sphing-4-enine-1-phosphocholine + H2O = N-(15Z-tetracosenoyl)-sphing-4-enine + phosphocholine + H(+) [RHEA:45320]
Member: ceramidase (EC 3.5.1.23). Genes: DV515_00014338 (A0A3L8RYD4), DV515_00005311 (A0A3L8SNM1)
  an N-acylsphing-4-enine + H2O = sphing-4-enine + a fatty acid [RHEA:20856]
  N-(9Z-octadecenoyl)-sphing-4-enine + H2O = sphing-4-enine + (9Z)-octadecenoate [RHEA:41299]
  an N-acylsphinganine + H2O = sphinganine + a fatty acid [RHEA:33551]
Member. Genes: DV515_00017006 (A0A3L8R9P0), DV515_00017007 (A0A3L8RAA1), DV515_00015989 (A0A3L8RTM6), DV515_00014889 (A0A3L8RY98), DV515_00006466 (A0A3L8SKY4), DV515_00005485 (A0A3L8SMY2)
  sphinganine + octadecanoyl-CoA = N-(octadecanoyl)-sphinganine + CoA + H(+) [RHEA:36547]
Member. Genes: DV515_00012189 (A0A3L8S456)
  N-(9Z-octadecenoyl)-sphing-4-enine + UDP-alpha-D-xylose = beta-D-xylosyl-(1<->1')-N-(9Z-octadecenoyl)-sphing-4-enine + UDP + H(+) [RHEA:70247]
  UDP-alpha-D-xylose + an N-acylsphing-4-enine = a beta-D-xylosyl-(1<->1')-N-acylsphing-4-enine + UDP + H(+) [RHEA:70243]
Other members. Genes: DV515_00014084 (A0A3L8RZJ4), DV515_00002163 (A0A3L8SW23)
